Phytoene biosynthesis in Streptomyces mutabilis

Class: Carotenoid biosynthesis. Proteins placed by automatic annotation (unreviewed entries).

Other members. Genes: FM21_16650 (A0A086MUG8), FM21_14530 (A0A086N7U5)
